# Vesicle trafficking > endocytic trafficking > clathrin-independent machinery > adapter protein (Flotillin)

Organism: Zoysia japonica ssp. nagirizaki
Source: MapMan bin assignment (PLAZA 5.0)

Genes assigned to this bin (4):
Zjn_sc00017.1.g06750.1.am.mk Zjn_sc00017.1.g06760.1.am.mk Zjn_sc00020.1.g04820.1.sm.mk Zjn_sc00020.1.g04830.1.sm.mk

Identifier: 22.4.5.1
Parent bin: Vesicle trafficking > endocytic trafficking > clathrin-independent machinery
